Autophagy - other - Ctenopharyngodon idella (grass carp)
KEGG pathway cide04136
Organism: Ctenopharyngodon idella (grass carp) (Eukaryotes > Animals > Fishes > Cypriniformes)
Derived from the reference map by orthology, which does not show that the pathway is active here.
Class: Cellular Processes > Transport and catabolism

[Interactions and regulation (reference wiring, genes placed by orthology)]
- rptor binds mtor.
- mtor binds mlst8.
- The complex of rptor + mtor + mlst8 inhibits the complex of ulk2 + atg13 + atg101 by phosphorylation.
- The complex of rptor + mtor + mlst8 activates igbp1.
- igbp1 activates ppp2caa/ppp2cab/ppp2cb.
- ppp2caa/ppp2cab/ppp2cb inhibits the complex of ulk2 + atg13 + atg101 by dephosphorylation.
- ulk2 activates atg13.
- atg13 binds atg101.
- pik3c3 activates 1-Phosphatidyl-D-myo-inositol by phosphorylation.
- atg10 activates atg12.
- atg5 binds atg12.
- atg16l1 binds the complex of atg12 + atg5.
- The complex of atg16l1 + atg12 + atg5 indirectly activates gabarapl2 group (gabarapl2, gabarapa, gabarapb, zgc:92606).
- The complex of atg16l1 + atg12 + atg5 activates atg3.
- atg3 activates gabarapl2 group.
- atg4c activates gabarapl2 group.
- atg4c inhibits the complex of gabarapl2 group + Phosphatidylethanolamine.
- atg7 activates atg12 and gabarapl2 group.

[Genes]
- pik3c3 (127516090): phosphatidylinositol 3-kinase [K00914; EC 2.7.1.137]
- ppp2caa (127494566): protein phosphatase 2 catalytic subunit alpha a [K04382; EC 3.1.3.16]
- ppp2cab (127503213): serine/threonine-protein phosphatase 2A catalytic subunit alpha isoform [K04382; EC 3.1.3.16]
- ppp2cb (127521315): serine/threonine-protein phosphatase 2A catalytic subunit beta isoform [K04382; EC 3.1.3.16]
- mtor (127517590): serine/threonine-protein kinase mTOR isoform X1 [K07203; EC 2.7.11.1]
- rptor (127514851): regulatory associated protein of mTOR [K07204]
- mlst8 (127523994): target of rapamycin complex subunit LST8 [K08266]
- ulk2 (127495097): serine/threonine-protein kinase ULK2 isoform X1 [K08269; EC 2.7.11.1]
- atg13 (127515268): autophagy-related protein 13 [K08331]
- pik3r4 (127497412): phosphoinositide 3-kinase regulatory subunit 4 [K08333; EC 2.7.11.1]
- becn1 (127523954): beclin [K08334]
- atg12 (127497669): ubiquitin-like protein ATG12 [K08336]
- atg7 (127522948): LOW QUALITY PROTEIN: ubiquitin-like modifier-activating enzyme ATG7 [K08337]
- atg5 (127497154): autophagy-related protein 5 [K08339]
- zgc:92606 (127496750): gamma-aminobutyric acid receptor-associated protein-like 1 [K08341]
- gabarapl2 (127507107): gamma-aminobutyric acid receptor-associated protein-like 2 [K08341]
- gabarapa (127512385): GABA(A) receptor-associated protein a [K08341]
- gabarapb (127515651): GABA(A) receptor-associated protein b [K08341]
- atg4c (127513991): cysteine protease ATG4C [K08342; EC 3.4.22.-]
- atg3 (127514631): ubiquitin-like-conjugating enzyme ATG3 [K08343]
- igbp1 (127513225): immunoglobulin-binding protein 1 [K17606]
- atg10 (127520614): ubiquitin-like-conjugating enzyme ATG10 isoform X1 [K17888]
- atg16l1 (127495173): autophagy-related protein 16-1 [K17890]
- atg101 (127520095): autophagy-related protein 101 [K19730]
